MapMan bin: Protein modification > phosphorylation > TKL protein kinase superfamily > protein kinase (LRR-I)
Species: Chenopodium quinoa
Database: MapMan bin assignment (MapMan store resource 546)
Identifier: 18.4.1.1
Parent bin: Protein modification > phosphorylation > TKL protein kinase superfamily

Genes assigned to this bin (11):
- aur62005548-ra
- aur62009469-ra
- aur62001088-ra
- aur62008914-ra
- aur62024185-ra
- aur62023147-ra
- aur62029260-ra
- aur62034199-ra
- aur62042617-ra
- aur62001085-ra
- aur62040477-ra
